# RNA biosynthesis > RNA polymerase II-dependent transcription > transcription co-activation > TFIId complex > TATA-box-binding component

Organism: Vanilla planifolia
Source: MapMan bin assignment (PLAZA 5.0)

Genes assigned to this bin (2):
- HPP92_019524
- HPP92_007933

Identifier: 15.3.4.2.1
Parent bin: RNA biosynthesis > RNA polymerase II-dependent transcription > transcription co-activation > TFIId complex
